A KEGG organism pathway
Organism: Iodobacter fluviatilis (Prokaryotes > Bacteria > Betaproteobacteria > Iodobacter)
Derived from the reference map by orthology, which does not show that the pathway is active here.
Only part of this genome's gene assignments is listed here.

[Reactions]
  L-Glutamine => Carbamoyl phosphate. 2 ATP + L-Glutamine + HCO3- + H2O <=> 2 ADP + Orthophosphate + L-Glutamate + Carbamoyl phosphate (R00575, EC 6.3.5.5). Catalysed by carbamoyl-phosphate synthase large subunit: carB (C1H71_04440); carbamoyl-phosphate synthase small subunit: C1H71_04445.
  N-Carbamoyl-L-aspartate <=> (S)-Dihydroorotate. (S)-Dihydroorotate + H2O <=> N-Carbamoyl-L-aspartate (R01993, EC 3.5.2.3). Catalysed by dihydroorotase: C1H71_07185.
  (S)-Dihydroorotate <=> Orotate. (S)-Dihydroorotate + Fumarate <=> Orotate + Succinate (R01867, EC 1.3.98.1). Catalysed by dihydroorotate dehydrogenase (fumarate): C1H71_19290.
  dUMP => dTMP. dUMP + 5,10-Methylenetetrahydrofolate <=> Dihydrofolate + dTMP (R02101, EC 2.1.1.45). Catalysed by thymidylate synthase: C1H71_18395.
  UTP => CTP. ATP + UTP + Ammonia <=> ADP + Orthophosphate + CTP (R00571, EC 6.3.4.2). Catalysed by CTP synthase: pyrG (C1H71_17980).
  UTP => CTP. ATP + UTP + L-Glutamine + H2O <=> ADP + Orthophosphate + CTP + L-Glutamate (R00573, EC 6.3.4.2). Catalysed by CTP synthase: pyrG.
  UMP => Uridine. UMP + H2O <=> Uridine + Orthophosphate (R00963, EC 3.1.3.5). Catalysed by 5'-nucleotidase: C1H71_06235.
  dUMP => Deoxyuridine. dUMP + H2O <=> Deoxyuridine + Orthophosphate (R02102, EC 3.1.3.5). Catalysed by 5'-nucleotidase: C1H71_06235.
  Deoxyuridine <=> Uracil. Deoxyuridine + Orthophosphate <=> Uracil + 2-Deoxy-D-ribose 1-phosphate (R02484, EC 2.4.2.4). Catalysed by thymidine phosphorylase: deoA (C1H71_08050).
  dTMP => Thymidine. dTMP + H2O <=> Thymidine + Orthophosphate (R01569, EC 3.1.3.5). Catalysed by 5'-nucleotidase: C1H71_06235.
  Thymidine <=> Thymine + 2-Deoxy-D-ribose 1-phosphate. Thymidine + Orthophosphate <=> Thymine + 2-Deoxy-D-ribose 1-phosphate (R01570, EC 2.4.2.4). Catalysed by thymidine phosphorylase: deoA.
  UTP => dUTP. UTP + Formate <=> dUTP + CO2 + H2O (R11635, EC 1.1.98.6). Catalysed by ribonucleoside-triphosphate reductase (formate): C1H71_08685.
  CMP => Cytidine. CMP + H2O <=> Cytidine + Orthophosphate (R00511, EC 3.1.3.5). Catalysed by 5'-nucleotidase: C1H71_06235.
  dCMP => Deoxycytidine. dCMP + H2O <=> Deoxycytidine + Orthophosphate (R01664, EC 3.1.3.5). Catalysed by 5'-nucleotidase: C1H71_06235.
  dCTP => dUTP. dCTP + H2O <=> dUTP + Ammonia (R02325, EC 3.5.4.13). Catalysed by dCTP deaminase: C1H71_18340.
  CTP => dCTP. CTP + Formate <=> dCTP + CO2 + H2O (R11636, EC 1.1.98.6). Catalysed by ribonucleoside-triphosphate reductase (formate): C1H71_08685.

This pathway is Pyrimidine metabolism - Iodobacter fluviatilis.
KEGG pathway ifl00240
Class: Metabolism > Nucleotide metabolism
